# Mycolic acid biosynthesis - Vreelandella venusta MA-ZP17-13
KEGG pathway hvn00074
Organism: Vreelandella venusta MA-ZP17-13 (Prokaryotes > Bacteria > other Gammaproteobacteria > Vreelandella)
Genes are placed on KEGG's reference pathway by orthology. The organism may not use every step.
Class: Metabolism > Lipid metabolism

[Reactions]
* Malonyl-CoA + Acyl-carrier protein => Malonyl-[acyl-carrier protein]. Malonyl-CoA + Acyl-carrier protein <=> CoA + Malonyl-[acyl-carrier protein] (R01626, EC 2.3.1.39). Catalysed by [acyl-carrier-protein] S-malonyltransferase: fabD (EI420_11795).
* Apo-[acyl-carrier protein] => Acyl-carrier protein. CoA + Apo-[acyl-carrier protein] <=> Adenosine 3',5'-bisphosphate + Acyl-carrier protein (R01625, EC 2.7.8.7). Catalysed by holo-[acyl-carrier protein] synthase: EI420_11580.

[Other genes on the map]
* EI420_11785: acyl carrier protein [K02078]
